One subsystem of Gut microbiome atlas model msp_0500, a genome-scale metabolic model of unclassified Erysipelotrichaceae (metagenomic species pangenome msp_0500): 67 reactions.
The model file names no subsystems; reactions are grouped by the subsystem or pathway that their identifiers have in BiGG, VMH, KEGG or MetaCyc, so a group may be only a fragment of its pathway.

1. ATP phosphohydrolase (protein-secreting), EC 3.6.1.3, 3.6.1.5, 3.6.1.8, 3.6.1.15, 3.6.3.1, 3.6.3.2, 3.6.3.3, 3.6.3.4, 3.6.3.5, 3.6.3.6, 3.6.3.7, 3.6.3.8, 3.6.3.9, 3.6.3.10, 3.6.3.11, 3.6.3.12, 3.6.3.14, 3.6.3.15, 3.6.3.16, 3.6.3.17, 3.6.3.18, 3.6.3.19, 3.6.3.20, 3.6.3.21, 3.6.3.22, 3.6.3.23, 3.6.3.24, 3.6.3.25, 3.6.3.26, 3.6.3.27, 3.6.3.28, 3.6.3.29, 3.6.3.30, 3.6.3.31, 3.6.3.32, 3.6.3.33, 3.6.3.34, 3.6.3.35, 3.6.3.36, 3.6.3.37, 3.6.3.38, 3.6.3.39, 3.6.3.40, 3.6.3.41, 3.6.3.42, 3.6.3.43, 3.6.3.44, 3.6.3.46, 3.6.3.47, 3.6.3.48, 3.6.3.49, 3.6.3.50, 3.6.3.51, 3.6.3.52, 3.6.3.53, 3.6.4.1, 3.6.4.2, 3.6.4.3, 3.6.4.4, 3.6.4.5, 3.6.4.6, 3.6.4.7, 3.6.4.8, 3.6.4.9, 3.6.4.10, 3.6.4.11, 3.6.1.-
   H2O + ATP => ADP + Phosphate + H+  (cytosol)

2. ATP pyrophosphate-lyase (cyclizing), EC 4.6.1.1
   ATP => PPi + cAMP  (cytosol)

3. ATP:AMP phosphotransferase, EC 2.7.4.3
   ATP + AMP <=> 2 ADP  (cytosol)

4. ATP:carbamate phosphotransferase, EC 2.7.2.2
   ATP + CO2 + NH3 <=> ADP + H+ + Carbamoylphosphate  (cytosol)

5. AMP phosphoribohydrolase, EC 3.2.2.4
   H2O + AMP <=> ribose-5-phosphate + Adenine  (cytosol)

6. AMP:pyrophosphate phosphoribosyltransferase, EC 2.4.2.7, 2.4.2.8
   PRPP + Adenine => PPi + AMP  (cytosol)

7. Adenosine ribohydrolase, EC 3.2.2.1, 3.2.2.7, 3.2.2.8
   H2O + Adenosine <=> D-Ribose + Adenine  (cytosol)

8. Guanosine ribohydrolase, EC 3.2.2.1, 3.2.2.8
   H2O + Guanosine <=> D-Ribose + Guanine  (cytosol)

9. Inosine ribohydrolase, EC 3.2.2.1, 3.2.2.2, 3.2.2.8
   H2O + Inosine <=> D-Ribose + HYXN  (cytosol)

10. Xanthosine ribohydrolase, EC 3.2.2.1, 3.2.2.8
   H2O + Xanthosine <=> D-Ribose + XAN  (cytosol)

11. XMP:pyrophosphate phosphoribosyltransferase, EC 2.4.2.22, 2.4.2.8
   PRPP + XAN => PPi + XMP  (cytosol)

12. IMP:NAD+ oxidoreductase, EC 1.1.1.205
   H2O + NAD + IMP <=> NADH + H+ + XMP  (cytosol)

13. Xanthosine-5'-phosphate:ammonia ligase (AMP-forming), EC 6.3.4.1, 6.3.5.2
   ATP + NH3 + XMP <=> PPi + AMP + H+ + GMP  (cytosol)

14. ATP:(d)GMP phosphotransferase, EC 2.7.4.8
   ATP + GMP <=> ADP + GDP  (cytosol)

15. NADH:guanosine-5'-phosphate oxidoreductase(deaminating), EC 1.6.6.8, 1.7.1.7
   NADPH + 2 H+ + GMP => NADP + NH3 + IMP  (cytosol)

16. Inosine 5'-monophosphate phosphohydrolase, EC 3.1.3.5, 3.1.3.5
   H2O + IMP => Phosphate + H+ + Inosine  (cytosol)

17. inosine:orthophosphate ribosyltransferase, EC 2.4.2.1, 2.4.2.15
   Phosphate + H+ + Inosine <=> HYXN + Ribose 1-phosphate  (cytosol)

18. IMP:pyrophosphate phosphoribosyltransferase, EC 2.4.2.8
   PRPP + HYXN => PPi + IMP  (cytosol)

19. IMP 1,2-hydrolase (decyclizing), EC 3.5.4.10
   H2O + IMP <=> FAICAR  (cytosol)

20. IMP:L-aspartate ligase (GDP-forming), EC 6.3.4.4
   GTP + L-Aspartate + IMP <=> Phosphate + GDP + 2 H+ + Adenylosuccinate  (cytosol)

21. N6-(1,2-Dicarboxyethyl)AMP AMP-lyase, EC 4.3.2.2
   Adenylosuccinate <=> AMP + Fumarate  (cytosol)

22. 1-(5'-Phosphoribosyl)-5-amino-4-(N-succinocarboxamide)-imidazole, EC 4.3.2.2
   SAICAR <=> Fumarate + AICAR  (cytosol)

23. 10-Formyltetrahydrofolate:5'-phosphoribosyl-5-amino-4-, EC 2.1.2.3
   10-Formyltetrahydrofolate + AICAR => Tetrahydrofolate + FAICAR  (cytosol)

24. Deoxyinosine:orthophosphate ribosyltransferase, EC 2.4.2.1, 2.4.2.4
   Phosphate + H+ + Deoxyinosine <=> HYXN + deoxyribose-1-phosphate  (cytosol)

25. Deoxyguanosine:orthophosphate ribosyltransferase, EC 2.4.2.1, 2.4.2.4
   Phosphate + H+ + Deoxyguanosine <=> Guanine + deoxyribose-1-phosphate  (cytosol)

26. GMP:pyrophosphate phosphoribosyltransferase, EC 2.4.2.7, 2.4.2.8, 2.4.2.22
   PRPP + Guanine => PPi + GMP  (cytosol)

27. Guanosine 5'-monophosphate phosphohydrolase, EC 3.1.3.5, 3.1.3.5
   H2O + GMP => Phosphate + H+ + Guanosine  (cytosol)

28. guanosine:orthophosphate ribosyltransferase, EC 2.4.2.1, 2.4.2.15
   Phosphate + H+ + Guanosine <=> Guanine + Ribose 1-phosphate  (cytosol)

29. Guanine aminohydrolase, EC 3.5.4.3
   H2O + H+ + Guanine => NH3 + XAN  (cytosol)

30. Xanthosine:orthophosphate ribosyltransferase, EC 2.4.2.1
   Phosphate + H+ + Xanthosine <=> XAN + Ribose 1-phosphate  (cytosol)

31. Adenosine:orthophosphate ribosyltransferase, EC 2.4.2.1
   Phosphate + H+ + Adenosine <=> Adenine + Ribose 1-phosphate  (cytosol)

32. Deoxyadenosine:orthophosphate ribosyltransferase, EC 2.4.2.1, 2.4.2.4
   Phosphate + H+ + Deoxyadenosine <=> Adenine + deoxyribose-1-phosphate  (cytosol)

33. Xanthosine-5'-phosphate:L-glutamine amido-ligase (AMP-forming), EC 6.3.5.2
   H2O + ATP + L-Glutamine + XMP => PPi + AMP + L-Glutamate + H+ + GMP  (cytosol)

34. Xanthosine 5'-phosphate phosphohydrolase, EC 3.1.3.5, 3.1.3.5
   H2O + XMP => Phosphate + H+ + Xanthosine  (cytosol)

35. Adenosine 5'-monophosphate phosphohydrolase, EC 3.1.3.5, 3.1.3.5
   H2O + AMP => Phosphate + H+ + Adenosine  (cytosol)

36. Guanosine 5'-triphosphate pyrophosphohydrolase, EC 3.6.1.8, 3.6.1.19
   H2O + GTP => PPi + GMP  (cytosol)

37. ATP:GTP 3'-pyrophosphotransferase, EC 2.7.6.5
   ATP + GTP => AMP + Guanosine 5'-triphosphate,3'-diphosphate  (cytosol)

38. Guanosine 3'-diphosphate 5'-triphosphate 5'-phosphohydrolase, EC 3.6.1.11, 3.6.1.40
   H2O + Guanosine 5'-triphosphate,3'-diphosphate => Phosphate + H+ + Guanosine 3',5'-bis(diphosphate)  (cytosol)

39. GTP:pyruvate O2-phosphotransferase, EC 2.7.1.40
   GDP + Phosphoenolpyruvate => Pyruvate + GTP  (cytosol)

40. GTP pyrophosphate-lyase (cyclizing), EC 4.6.1.1, 4.6.1.2
   GTP => PPi + cGMP  (cytosol)

41. ATP:adenylylsulfate 3'-phosphotransferase, EC 2.7.1.25
   ATP + APS => ADP + 3-phosphoadenylylsulfate  (cytosol)

42. Inosine 5'-triphosphate pyrophosphohydrolase, EC 3.6.1.8, 3.6.1.19
   H2O + ITP => PPi + IMP  (cytosol)

43. ADPribose ribophosphohydrolase, EC 3.6.1.13
   H2O + ADPribose => AMP + ribose-5-phosphate  (cytosol)

44. 5-Phosphoribosylamine:pyrophosphate phosphoribosyltransferase, EC 2.4.2.14
   H2O + L-Glutamine + PRPP => PPi + L-Glutamate + 5-Phosphoribosylamine  (cytosol)

45. 5-Phospho-D-ribosylamine:glycine ligase (ADP-forming), EC 6.3.4.13
   ATP + Glycine + 5-Phosphoribosylamine => ADP + Phosphate + H+ + GAR  (cytosol)

46. 10-Formyltetrahydrofolate:5'-phosphoribosylglycinamide, EC 2.1.2.2
   10-Formyltetrahydrofolate + GAR => H+ + Tetrahydrofolate + N-Formyl-GAR  (cytosol)

47. 5'-Phosphoribosylformylglycinamide:L-glutamine amido-ligase, EC 6.3.5.3
   H2O + ATP + L-Glutamine + N-Formyl-GAR => ADP + Phosphate + L-Glutamate + H+ + 5'-Phosphoribosylformylglycinamidine  (cytosol)

48. 2-(Formamido)-N1-(5-phosphoribosyl)acetamidine cyclo-ligase, EC 6.3.3.1
   ATP + 5'-Phosphoribosylformylglycinamidine <=> ADP + Phosphate + H+ + AIR  (cytosol)

49. allantoate amidinohydrolase (decarboxylating), EC 3.5.3.9
   H2O + 2 H+ + Allantoate => CO2 + NH3 + Ureidoglycine  (cytosol)

50. XTP pyrophosphohydrolase, EC 3.6.1.19
   H2O + XTP => PPi + XMP  (cytosol)

51. 2'-Deoxyinosine-5'-triphosphate pyrophosphohydrolase, EC 3.6.1.19
   H2O + dITP => PPi + dIMP  (cytosol)

52. 2',3'-Cyclic AMP 3'-nucleotidohydrolase, EC 3.1.4.16
   H2O + 2',3'-Cyclic AMP => 3'-AMP  (cytosol)

53. 3'-Adenosine monophosphate phosphohydrolase, EC 3.1.3.6
   H2O + 3'-AMP => Phosphate + H+ + Adenosine  (cytosol)

54. 1-(5'-Phosphoribosyl)-5-amino-4-imidazolecarboxamide:pyrophosphate, EC 2.4.2.7
   PRPP + 5-Amino-4-imidazolecarboxyamide => PPi + AICAR  (cytosol)

55. 1-(5-Phosphoribosyl)-5-amino-4-carboxyimidazole:L-aspartate ligase, EC 6.3.2.6
   ATP + L-Aspartate + 5'-Phosphoribosyl-4-carboxy-5-aminoimidazole => ADP + Phosphate + 2 H+ + SAICAR  (cytosol)

56. 2',3'-Cyclic GMP 3'-nucleotidohydrolase, EC 3.1.4.16
   H2O + 2',3'-Cyclic GMP => Gp  (cytosol)

57. Guanosine 3'-phosphate phosphohydrolase, EC 3.1.3.6
   H2O + Gp => Phosphate + H+ + Guanosine  (cytosol)

58. 5-carboxyamino-1-(5-phospho-D-ribosyl)imidazole carboxymutase, EC 5.4.99.18
   5'-Phosphoribosyl-4-carboxy-5-aminoimidazole => H+ + 5-phosphoribosyl-5-carboxyaminoimidazole  (cytosol)

59. Ribonucleotide reductase: GDP, EC 1.17.4.1
   GDP + trdrd => H2O + dGDP + trdox  (cytosol)

60. dATP:pyruvate O2-phosphotransferase, EC 2.7.1.40
   Phosphoenolpyruvate + dGDP => Pyruvate + dGTP  (cytosol)

61. 2'-Deoxyguanosine 5'-triphosphate pyrophosphohydrolase, EC 3.6.1.19
   H2O + dGTP => PPi + dGMP  (cytosol)

62. 2'-Deoxyguanosine 5'-monophosphate phosphohydrolase, EC 3.1.3.5, 3.1.3.5
   H2O + dGMP => Phosphate + H+ + Deoxyguanosine  (cytosol)

63. dGTP triphosphohydrolase, EC 3.1.5.1
   H+ + Deoxyguanosine + Triphosphate => H2O + dGTP  (cytosol)

64. ATP:(d)GMP phosphotransferase, EC 2.7.4.12, 2.7.4.8
   ATP + dGMP <=> ADP + dGDP  (cytosol)

65. Ribonucleotide reductase: GTP, EC 1.17.4.2
   GTP + trdrd => H2O + dGTP + trdox  (cytosol)

66. (S)-Ureidoglycolate:NAD+ oxidoreductase, EC 1.1.1.154
   NADH + H+ + Oxalurate => NAD + Ureidoglycolate  (cytosol)

67. (S)-Ureidoglycolate:NADP+ oxidoreductase, EC 1.1.1.154
   NADP + Ureidoglycolate <=> NADPH + H+ + Oxalurate  (cytosol)

Subsystem: Purine metabolism